Organism: Solibacillus isronensis B3W22. Proteins placed by automatic annotation (unreviewed entries).

Sub-pathway: 5-phospho-alpha-D-ribose 1-diphosphate from D-ribose 5-phosphate (route I)
Step 1 of 1: ribose-phosphate diphosphokinase (EC 2.7.6.1). Genes: prs (B857_03418, K1LH70)
  D-ribose 5-phosphate + ATP = 5-phospho-alpha-D-ribose 1-diphosphate + AMP + H(+) [RHEA:15609]

Not placed at a step:
Member: phosphopentomutase (EC 5.4.2.7). Genes: deoB (B857_03292, K1KVM0)
  alpha-D-ribose 1-phosphate = D-ribose 5-phosphate [RHEA:18793]
  2-deoxy-alpha-D-ribose 1-phosphate = 2-deoxy-D-ribose 5-phosphate [RHEA:27658]

Pathway: 5-phospho-alpha-D-ribose 1-diphosphate biosynthesis (metabolic intermediate biosynthesis) in Solibacillus isronensis B3W22.
